phosphatidylglycerol biosynthesis II (non-plastidic)

Organism: Quercus lobata
Source: ValleyoakCyc enzyme list, placed on PMN pathways by enzyme name (computationally predicted pathway/genome database)

Identifier: PWY4FS-8
Pathway class: Phosphatidylglycerol Biosynthesis
Sub-pathways: CDP-diacylglycerol biosynthesis I
Evidence in the reference record: computational

Summary (from the reference record of this pathway):
The biosynthesis of phosphatidylglycerol occurs at three subcellular locations, chloroplast, mitochondrion and ER. The chloroplastidic pathway (phosphatidylglycerol biosynthesis I (plastidic)) utilizes acyl-ACP as the acyl-donor [PMID 16774646], whereas the non-chloroplastidic pathway (depicted here) uses acyl-CoA as the acyl-donor.

Reactions in order:
[CDP-diacylglycerol biosynthesis I]
1. glycerone phosphate + NAD(P)H + H+ => sn-glycerol 3-phosphate + NAD(P)+ (EC 1.1.1.94; GLYC3PDEHYDROGBIOSYN-RXN)
   no enzyme is linked to this step in the database
2. an acyl-CoA + sn-glycerol 3-phosphate => a 2-lysophosphatidate + coenzyme A (EC 2.3.1.15; RXN-1381)
   enzyme: acyl-CoA:sn-glycerol-3-phosphate 1-O-acyltransferase, encoded by QL03P066609, QL03P066631, QL05P089373, QL08P044229, QL08P060607, QL10P000641, QL11P054430, QL11P054583, QL12P001672, QL03P015411, QL12P035620
3. an acyl-CoA + a 2-lysophosphatidate => a phosphatidate + coenzyme A (EC 2.3.1.51; RXN-1623)
   enzyme: acyl-CoA:1-acyl-sn-glycerol-3-phosphate 2-O-acyltransferase, encoded by QL07P021721, QL01P004991, QL08P010511, QL02P007341, QL02P010782, QL11P042344, QL02P093323
4. CTP + a phosphatidate + H+ => a CDP-diacylglycerol + diphosphate (EC 2.7.7.41; CDPDIGLYSYN-RXN)
   enzyme: CTP:phosphatidate cytidyltransferase, encoded by QL04P038735, QL09P006343, QL11P012010
5. a CDP-diacylglycerol + sn-glycerol 3-phosphate => CMP + a phosphatidylglycerophosphate + H+ (EC 2.7.8.5; PHOSPHAGLYPSYN-RXN)
   enzyme: phosphatidylglycerophosphate synthase, encoded by QL08P057366
6. a phosphatidylglycerophosphate + H2O => a phosphatidylglycerol + phosphate (EC 3.1.3.27; PGPPHOSPHA-RXN)
   enzyme: phosphatidylglycerophosphatase, encoded by QL08P044016

Genes (23): QL03P066609, QL03P066631, QL05P089373, GPAT1, QL08P060607, QL10P000641, QL11P054430, QL11P054583, QL12P001672, QL03P015411, QL12P035620, QL07P021721, QL01P004991, QL08P010511, LPAT4, QL02P010782, LPAT5, QL02P093323, QL04P038735, QL09P006343, QL11P012010, PGPS2, QL08P044016
